MapMan bin: Protein biosynthesis > ribosome biogenesis > rRNA biosynthesis > post-transcriptional rRNA modification > methylation > rRNA adenosine dimethylase (DIM1B)
Species: Oropetium thomaeum
Database: MapMan bin assignment (PLAZA 5.0)
Identifier: 17.1.1.2.1.2
Parent bin: Protein biosynthesis > ribosome biogenesis > rRNA biosynthesis > post-transcriptional rRNA modification > methylation

Genes assigned to this bin (1):
- Ot_Chr7_g13433
